External stimuli response > symbiont > lipid biosynthesis > glycerol-3-phosphate acyl transferase (RAM2)
Aegilops tauschii, MapMan bin assignment (PLAZA 5.0)

Identifier: 26.10.3.2
Parent bin: External stimuli response > symbiont > lipid biosynthesis

Genes assigned to this bin (1):
- AET4Gv20137000
